MapMan bin: Coenzyme metabolism > NAD/NADP biosynthesis > Preiss-Handler salvage pathway > nicotinamidase (NIC)
Species: Panicum hallii
Database: MapMan bin assignment (PLAZA 5.0)
Identifier: 7.9.2.1
Parent bin: Coenzyme metabolism > NAD/NADP biosynthesis > Preiss-Handler salvage pathway

Genes assigned to this bin (3):
- Pahal.8G259600
- Pahal.7G227400
- Pahal.1G297500
